# DNA replication - Streptomyces cinnabarinus
KEGG pathway scir03030
Organism: Streptomyces cinnabarinus (Prokaryotes > Bacteria > Actinomycetota > Streptomyces)
The steps and any description are KEGG's general ones. This genome's genes are matched to them by orthology.
Class: Genetic Information Processing > Replication and repair

[Genes]
STRCI_001952: DEDDh family exonuclease [K02342; EC 2.7.7.7]
STRCI_006329: 3'-5' exonuclease [K02342; EC 2.7.7.7]
STRCI_001585: 3'-5' exonuclease [K02342; EC 2.7.7.7]
dnaE (STRCI_002271): DNA polymerase III subunit alpha [K02337; EC 2.7.7.7]
STRCI_003973: DNA polymerase III subunit gamma and tau [K02343; EC 2.7.7.7]
STRCI_004482: DNA polymerase III subunit delta' [K02341; EC 2.7.7.7]
holA (STRCI_002848): DNA polymerase III subunit delta [K02340; EC 2.7.7.7]
dnaN (STRCI_004161): DNA polymerase III subunit beta [K02338; EC 2.7.7.7]
dnaB (STRCI_004128): replicative DNA helicase [K02314; EC 5.6.2.3]
dnaG (STRCI_002730): DNA primase [K02316; EC 2.7.7.101]
STRCI_002986: single-stranded DNA-binding protein [K03111]
STRCI_004132: single-stranded DNA-binding protein [K03111]
STRCI_000416: ribonuclease HI [K03469; EC 3.1.26.4]
STRCI_002526: bifunctional RNase H/acid phosphatase [K22316; EC 3.1.26.4, 3.1.3.73]
STRCI_006000: ribonuclease HII [K03470; EC 3.1.26.4]
polA (STRCI_002186): DNA polymerase I [K02335; EC 2.7.7.7]
ligA (STRCI_000162): NAD-dependent DNA ligase LigA [K01972; EC 6.5.1.2]
ligA (STRCI_005665): NAD-dependent DNA ligase LigA [K01972; EC 6.5.1.2]
